RNA processing > pre-mRNA splicing > U2-type-intron-specific major spliceosome > U2 small nuclear ribonucleoprotein particle (snRNP) > splicing factor 3B complex > component SF3B1
Citrus clementina, MapMan bin assignment (PLAZA 5.0)

Identifier: 16.2.1.2.4.1
Parent bin: RNA processing > pre-mRNA splicing > U2-type-intron-specific major spliceosome > U2 small nuclear ribonucleoprotein particle (snRNP) > splicing factor 3B complex

Genes assigned to this bin (1):
- LOC18055335 (splicing factor 3B subunit 1)
